Organism: Candidatus Evansia muelleri, genome GCA_000953435.1 (Gammaproteobacteria); 16 of 23 orthologous groups of one pathway present.

- AroG1, 3-deoxy-D-arabino-heptulosonate 7-phosphate (DAHP) synthase (COG0722; EC 2.5.1.54): CEM_144 (CDZ16412.1, 358 aa)
- AroB, 3-dehydroquinate synthetase (COG0337; EC 4.2.3.4): CEM_057 (CDZ16329.1, 360 aa)
- AroQ, 3-dehydroquinate dehydratase (COG0757; EC 4.2.1.10): CEM_020 (CDZ16293.1, 141 aa)
- AroE, Shikimate 5-dehydrogenase (COG0169; EC 1.1.1.25): CEM_164 (CDZ16431.1, 282 aa)
- AroK, Shikimate kinase (COG0703; EC 2.7.1.71): CEM_056 (CDZ16328.1, 179 aa)
- AroA, 5-enolpyruvylshikimate-3-phosphate synthase (COG0128; EC 2.5.1.19): CEM_361 (CDZ16601.1, 437 aa)
- AroC, Chorismate synthase (COG0082; EC 4.2.3.5): CEM_190 (CDZ16457.1, 360 aa)
- PheA, Chorismate mutase (COG1605; EC 5.4.99.5): CEM_360 (CDZ16600.1, 359 aa)
- PheA2, Prephenate dehydratase (COG0077; EC 4.2.1.51): CEM_360 (CDZ16600.1, 359 aa)
- TrpE, Anthranilate/para-aminobenzoate synthases component I (COG0147): CEM_286 (CDZ16540.1, 496 aa)
- PabA, Anthranilate/para-aminobenzoate synthase component II (glutamine amidotransferase) (COG0512): CEM_287 (CDZ16541.1, 198 aa)
- TrpD, Anthranilate phosphoribosyltransferase glycosyltransferase domain (COG0547; EC 2.4.2.18): CEM_288 (CDZ16542.1, 337 aa)
- TrpF, Phosphoribosylanthranilate isomerase (COG0135; EC 5.3.1.24): CEM_184 (CDZ16451.1, 209 aa)
- TrpC, Indole-3-glycerol phosphate synthase (COG0134; EC 4.1.1.48): CEM_289 (CDZ16543.1, 261 aa)
- TrpA, Tryptophan synthase alpha chain (COG0159; EC 4.2.1.20): CEM_044 (CDZ16316.1, 268 aa)
- TrpB, Tryptophan synthase beta chain (COG0133; EC 4.2.1.20): CEM_043 (CDZ16315.1, 405 aa)
Not found in this genome: AroGA (COG2876), AroG2 (COG3200), AroD (COG0710), AroK2 (COG1685), AroH (COG4401), TyrA (COG0287), TrpB2 (COG1350)

Pathway or system: Aromatic amino acid biosynthesis.
